Ptger3
Organism: Mus musculus (translated from human by orthology)
Evidence: text mining, prediction, high-throughput screens or automatic expansion of pathway diagrams; not curated as such by hand
Identifier: Q6PDF2

Text-mined or predicted regulation:
Hoxa10 (Homeobox protein Hox-A10) induces transcription of Ptger3 [GEREDB; PMID 10379898]
Tal1 (T-cell acute lymphocytic leukemia protein 1 homolog) regulates transcription of Ptger3 [PAZAR, DoRothEA confidence D; PMID 21795385]
Transcription factors without a cited paper, each regulates transcription of Ptger3: Cebpa [ARACNe-GTEx, PAZAR, DoRothEA confidence D]; Ctcf, E2f1, E2f4, Egr1, Esr1, Foxa1, Runx1, Spi1, Stat1, Tfap2c [PAZAR, DoRothEA confidence D]; Gata3 [HOCOMOCO, PAZAR, DoRothEA confidence C]